# Porphyrin metabolism - Clostridium sp. AWRP
KEGG pathway clos00860
Organism: Clostridium sp. AWRP (Prokaryotes > Bacteria > Clostridia > Clostridium)
Derived from the reference map by orthology, which does not show that the pathway is active here.
Class: Metabolism > Metabolism of cofactors and vitamins

## Cobalamin biosynthesis, anaerobic, uroporphyrinogen III => sirohydrochlorin => cobyrinate a,c-diamide (module M00924, complete in this genome)
Step 1: Uroporphyrinogen III => Precorrin 2. 2 S-Adenosyl-L-methionine + Uroporphyrinogen III <=> 2 S-Adenosyl-L-homocysteine + Precorrin 2 (R03194, EC 2.1.1.107). Catalysed by uroporphyrinogen III methyltransferase / synthase: cobA (DMR38_16010).
Step 2: Precorrin 2 => Sirohydrochlorin. Precorrin 2 + NAD+ <=> Sirohydrochlorin + NADH + H+ (R03947, EC 1.3.1.76). Catalysed by precorrin-2 dehydrogenase: DMR38_16020.
Step 3: Sirohydrochlorin => Cobalt-sirohydrochlorin. Sirohydrochlorin + Cobalt ion <=> Cobalt-sirohydrochlorin + 2 H+ (R05807, EC 4.99.1.3). Catalysed by sirohydrochlorin cobaltochelatase: DMR38_15950.
Step 4: Cobalt-sirohydrochlorin => Cobalt-factor III. Cobalt-sirohydrochlorin + S-Adenosyl-L-methionine <=> Cobalt-factor III + S-Adenosyl-L-homocysteine (R05808, EC 2.1.1.151). Catalysed by precorrin-2/cobalt-factor-2 C20-methyltransferase: DMR38_15970.
Step 5: Cobalt-factor III => Cobalt-precorrin 4. S-Adenosyl-L-methionine + Cobalt-factor III + Reduced acceptor <=> S-Adenosyl-L-homocysteine + Cobalt-precorrin 4 + Acceptor (R11580, EC 2.1.1.272). Catalysed by precorrin-3B C17-methyltransferase / cobalt-factor III methyltransferase: cobJ (DMR38_15955).
Step 6: Cobalt-precorrin 4 => Cobalt-precorrin 5A. Cobalt-precorrin 4 + S-Adenosyl-L-methionine <=> Cobalt-precorrin 5A + S-Adenosyl-L-homocysteine (R05810, EC 2.1.1.271). Catalysed by precorrin-4/cobalt-precorrin-4 C11-methyltransferase: cobM (DMR38_15965).
Step 7: Cobalt-precorrin 5A => Cobalt-precorrin 5B. Cobalt-precorrin 5A + H2O <=> Cobalt-precorrin 5B + Acetaldehyde (R07772, EC 3.7.1.12). Catalysed by cobalt-precorrin 5A hydrolase: cbiG (DMR38_15960).
Step 8: Cobalt-precorrin 5B => Cobalt-precorrin 6. Cobalt-precorrin 5B + S-Adenosyl-L-methionine <=> Cobalt-precorrin 6 + S-Adenosyl-L-homocysteine (R07773, EC 2.1.1.195). Catalysed by cobalt-precorrin-5B (C1)-methyltransferase: cbiD (DMR38_15985).
Step 9: Cobalt-precorrin 6 => Cobalt-dihydro-precorrin 6. Cobalt-precorrin 6 + NADH + H+ <=> Cobalt-dihydro-precorrin 6 + NAD+ (R05812, EC 1.3.1.106). Catalysed by precorrin-6A/cobalt-precorrin-6A reductase: DMR38_15945.
Step 10: Cobalt-dihydro-precorrin 6 => Cobalt-precorrin 7. Cobalt-dihydro-precorrin 6 + S-Adenosyl-L-methionine <=> Cobalt-precorrin 7 + S-Adenosyl-L-homocysteine + CO2 (R07774, EC 2.1.1.196). Catalysed by cobalt-precorrin-6B (C15)-methyltransferase: cbiT (DMR38_15975).
Step 11: Cobalt-precorrin 7 => Cobalt-precorrin 8. Cobalt-precorrin 7 + S-Adenosyl-L-methionine <=> Cobalt-precorrin 8 + S-Adenosyl-L-homocysteine (R07775, EC 2.1.1.289). Catalysed by cobalt-precorrin-7 (C5)-methyltransferase: cbiE (DMR38_15980).
Step 12: Cobalt-precorrin 8 <=> Cobyrinate (R05814, EC 5.4.99.60). Catalysed by precorrin-8X/cobalt-precorrin-8 methylmutase: DMR38_15990.
Step 13: Cobyrinate => Cob(II)yrinate a,c diamide. Cobyrinate + 2 L-Glutamine + 2 ATP + 2 H2O <=> Cob(II)yrinate a,c diamide + 2 L-Glutamate + 2 ADP + 2 Orthophosphate (R05815, EC 6.3.5.11). Catalysed by cobyrinic acid a,c-diamide synthase: DMR38_16000.

## Cobalamin biosynthesis, cobyrinate a,c-diamide => cobalamin (module M00122, complete in this genome)
Step 1: Cob(II)yrinate a,c diamide => Adenosyl cobyrinate a,c diamide. 2 ATP + 2 Cob(II)yrinate a,c diamide + [Reduced NADPH---hemoprotein reductase] <=> 2 Triphosphate + 2 Adenosyl cobyrinate a,c diamide + [Oxidized NADPH---hemoprotein reductase] (R12184, EC 2.5.1.17). Catalysed by cob(I)alamin adenosyltransferase: cobO (DMR38_15935).
Step 2: Adenosyl cobyrinate a,c diamide => Adenosyl cobyrinate hexaamide. Adenosyl cobyrinate a,c diamide + 4 L-Glutamine + 4 ATP + 4 H2O <=> Adenosyl cobyrinate hexaamide + 4 L-Glutamate + 4 Orthophosphate + 4 ADP (R05225, EC 6.3.5.10). Catalysed by adenosylcobyric acid synthase: DMR38_16035.
Step 3: Adenosyl cobyrinate hexaamide => Adenosyl cobinamide. ATP + Adenosyl cobyrinate hexaamide + (R)-1-Aminopropan-2-ol <=> ADP + Orthophosphate + Adenosyl cobinamide (R07302, EC 6.3.1.10). Catalysed by adenosylcobinamide-phosphate synthase: DMR38_16030.
Step 4: Adenosyl cobinamide => Adenosyl cobinamide phosphate. Adenosyl cobinamide + ATP <=> Adenosyl cobinamide phosphate + ADP (R05221, EC 2.7.1.156). Catalysed by adenosylcobinamide kinase / adenosylcobinamide-phosphate guanylyltransferase: cobU (DMR38_17835). Alternatively: Adenosyl cobinamide + GTP <=> Adenosyl cobinamide phosphate + GDP (R06558, EC 2.7.1.156). Catalysed by adenosylcobinamide kinase / adenosylcobinamide-phosphate guanylyltransferase: cobU.
* Alternative to steps 3-4: Adenosyl cobyrinate hexaamide => Adenosyl cobinamide phosphate. Adenosyl cobyrinate hexaamide + D-1-Aminopropan-2-ol O-phosphate + ATP <=> Adenosyl cobinamide phosphate + ADP + Orthophosphate (R06529, EC 6.3.1.10). Catalysed by adenosylcobinamide-phosphate synthase: DMR38_16030.
Step 5: Adenosyl cobinamide phosphate => Adenosine-GDP-cobinamide. Adenosyl cobinamide phosphate + GTP <=> Adenosine-GDP-cobinamide + Diphosphate (R05222, EC 2.7.7.62). Catalysed by adenosylcobinamide kinase / adenosylcobinamide-phosphate guanylyltransferase: cobU.
Step 6: New starting compound: Dimethylbenzimidazole => N1-(5-Phospho-alpha-D-ribosyl)-5,6-dimethylbenzimidazole. Nicotinate D-ribonucleotide + Dimethylbenzimidazole <=> Nicotinate + N1-(5-Phospho-alpha-D-ribosyl)-5,6-dimethylbenzimidazole + H+ (R04148, EC 2.4.2.21). Catalysed by nicotinate-nucleotide--dimethylbenzimidazole phosphoribosyltransferase: cobT (DMR38_15995).
Step 7: N1-(5-Phospho-alpha-D-ribosyl)-5,6-dimethylbenzimidazole => alpha-Ribazole. N1-(5-Phospho-alpha-D-ribosyl)-5,6-dimethylbenzimidazole + H2O <=> alpha-Ribazole + Orthophosphate (R04594, EC 3.1.3.73). Catalysed by alpha-ribazole phosphatase: cobC (DMR38_12315), cobC (DMR38_17845).
Step 8: Adenosine-GDP-cobinamide + alpha-Ribazole => Cobamide coenzyme. Cobamide coenzyme + GMP <=> Adenosine-GDP-cobinamide + alpha-Ribazole (R05223, EC 2.7.8.26). Catalysed by adenosylcobinamide-GDP ribazoletransferase: DMR38_17840.

## Heme biosynthesis, plants and bacteria, glutamate => heme (module M00121, partly present)
Step 1: L-Glutamate => L-Glutamyl-tRNA(Glu). tRNA(Glu) + L-Glutamate + ATP <=> L-Glutamyl-tRNA(Glu) + Diphosphate + AMP (R05578, EC 6.1.1.17). Catalysed by glutamyl-tRNA synthetase: DMR38_06780.
Step 2: L-Glutamyl-tRNA(Glu) => (S)-4-Amino-5-oxopentanoate. L-Glutamyl-tRNA(Glu) + NADPH + H+ <=> (S)-4-Amino-5-oxopentanoate + tRNA(Glu) + NADP+ (R04109, EC 1.2.1.70). Catalysed by glutamyl-tRNA reductase: DMR38_01895.
Step 3: (S)-4-Amino-5-oxopentanoate => 5-Aminolevulinate. 5-Aminolevulinate <=> (S)-4-Amino-5-oxopentanoate (R02272, EC 5.4.3.8). Catalysed by glutamate-1-semialdehyde 2,1-aminomutase: hemL (DMR38_01900).
Step 4: 5-Aminolevulinate => Porphobilinogen. 2 5-Aminolevulinate <=> Porphobilinogen + 2 H2O (R00036, EC 4.2.1.24). Catalysed by porphobilinogen synthase: hemB (DMR38_16005).
Step 5: Porphobilinogen => Hydroxymethylbilane. 4 Porphobilinogen + H2O <=> Hydroxymethylbilane + 4 Ammonia (R00084, EC 2.5.1.61). Catalysed by hydroxymethylbilane synthase: hemC (DMR38_16015).
Step 6: Hydroxymethylbilane => Uroporphyrinogen III. Hydroxymethylbilane <=> Uroporphyrinogen III + H2O (R03165, EC 4.2.1.75). Catalysed by uroporphyrinogen III methyltransferase / synthase: cobA.
Step 7: Uroporphyrinogen III => Coproporphyrinogen III. Uroporphyrinogen III <=> Coproporphyrinogen III + 4 CO2 (R03197, EC 4.1.1.37). Catalysed by uroporphyrinogen decarboxylase: DMR38_10795.
Step 8: Coproporphyrinogen III => Protoporphyrinogen IX. Reaction R03220 or R06895. No gene is listed for this step.
Step 9: Protoporphyrinogen IX => Protoporphyrin. Reaction R03222 or R09489 or R12605. No gene is listed for this step.
Step 10: Protoporphyrin => Heme. Reaction R00310. No gene is listed for this step.

## Cobalamin biosynthesis, aerobic, uroporphyrinogen III => precorrin 2 => cobyrinate a,c-diamide (module M00925, partly present)
Step 1: Uroporphyrinogen III => Precorrin 2. Reaction R03194 (cobA), as in step 1 of module M00924.
Step 2: Precorrin 2 => Precorrin 3A. S-Adenosyl-L-methionine + Precorrin 2 <=> S-Adenosyl-L-homocysteine + Precorrin 3A + H+ (R03948, EC 2.1.1.130). Catalysed by precorrin-2/cobalt-factor-2 C20-methyltransferase: DMR38_15970.
Step 3: Precorrin 3A => Precorrin 3B. Reaction R05217. No gene is listed for this step.
Step 4: Precorrin 3B => Precorrin 4. S-Adenosyl-L-methionine + Precorrin 3B <=> S-Adenosyl-L-homocysteine + Precorrin 4 (R05180, EC 2.1.1.131). Catalysed by precorrin-3B C17-methyltransferase / cobalt-factor III methyltransferase: cobJ.
Step 5: Precorrin 4 => Precorrin 5. S-Adenosyl-L-methionine + Precorrin 4 <=> S-Adenosyl-L-homocysteine + Precorrin 5 (R05181, EC 2.1.1.133). Catalysed by precorrin-4/cobalt-precorrin-4 C11-methyltransferase: cobM.
Step 6: Precorrin 5 => Precorrin 6X. Reaction R05219. No gene is listed for this step.
Step 7: Precorrin 6X => Precorrin 6Y. Precorrin 6Y + NADP+ <=> Precorrin 6X + NADPH + H+ (R05150, EC 1.3.1.54). Catalysed by precorrin-6A/cobalt-precorrin-6A reductase: DMR38_15945.
Step 8: Precorrin 6Y => Precorrin 8X. Reaction R05149. No gene is listed for this step.
Step 9: Precorrin 8X <=> Hydrogenobyrinate (R05177, EC 5.4.99.61). Catalysed by precorrin-8X/cobalt-precorrin-8 methylmutase: DMR38_15990.
Step 10: Hydrogenobyrinate => Hydrogenobyrinate a,c diamide. Hydrogenobyrinate + 2 L-Glutamine + 2 ATP + 2 H2O <=> Hydrogenobyrinate a,c diamide + 2 Orthophosphate + 2 L-Glutamate + 2 ADP (R05224, EC 6.3.5.9). Catalysed by cobyrinic acid a,c-diamide synthase: DMR38_16000.
Step 11: Hydrogenobyrinate a,c diamide => Cob(II)yrinate a,c diamide. Reaction R05227. No gene is listed for this step.

## Further reactions
* Cob(I)yrinate a,c diamide => Adenosyl cobyrinate a,c diamide. Cob(I)yrinate a,c diamide + ATP <=> Adenosyl cobyrinate a,c diamide + Triphosphate (R05220, EC 2.5.1.17). Catalysed by cob(I)alamin adenosyltransferase: cobO.
* Uroporphyrinogen I => Coproporphyrinogen I. Uroporphyrinogen I <=> Coproporphyrinogen I + 4 CO2 (R04972, EC 4.1.1.37). Catalysed by uroporphyrinogen decarboxylase: DMR38_10795.
* Fe2+ => Fe3+. Oxygen + 4 Fe2+ + 4 H+ <=> 4 Fe3+ + 2 H2O (R00078, EC 1.16.3.1). Catalysed by bacterioferritin: DMR38_10035.
* Cob(I)alamin => Cobamide coenzyme. ATP + Cob(I)alamin <=> Triphosphate + Cobamide coenzyme (R01492, EC 2.5.1.154, 2.5.1.17). Catalysed by ethanolamine utilization cobalamin adenosyltransferase: DMR38_16235; cob(I)alamin adenosyltransferase: cobO.
* L-Threonine => L-Threonine O-3-phosphate. L-Threonine + ATP <=> L-Threonine O-3-phosphate + ADP (R06531, EC 2.7.1.177). Catalysed by L-threonine kinase: DMR38_15940.
* L-Threonine O-3-phosphate => D-1-Aminopropan-2-ol O-phosphate. L-Threonine O-3-phosphate <=> D-1-Aminopropan-2-ol O-phosphate + CO2 (R06530, EC 4.1.1.81). Catalysed by threonine-phosphate decarboxylase: DMR38_16025.
* Cobinamide => Adenosyl cobinamide. ATP + Cobinamide <=> Triphosphate + Adenosyl cobinamide (R07268, EC 2.5.1.17). Catalysed by cob(I)alamin adenosyltransferase: cobO.

## Modules complete in this genome
* Cobalamin biosynthesis, cobyrinate a,c-diamide => cobalamin (M00122)
* Cobalamin biosynthesis, anaerobic, uroporphyrinogen III => sirohydrochlorin => cobyrinate a,c-diamide (M00924)
